Pathway: Riboflavin metabolism - Acetohalobium arabaticum
KEGG pathway aar00740
Organism: Acetohalobium arabaticum (Prokaryotes > Bacteria > Clostridia > Acetohalobium)
Genes are placed on KEGG's reference pathway by orthology. The organism may not use every step.
Class: Metabolism > Metabolism of cofactors and vitamins

Riboflavin biosynthesis, plants and bacteria, GTP => riboflavin/FMN/FAD (module M00125, partly present)
(1) GTP => 2,5-Diamino-6-(5-phospho-D-ribosylamino)pyrimidin-4(3H)-one. GTP + 4 H2O <=> Formate + 2,5-Diamino-6-(5-phospho-D-ribosylamino)pyrimidin-4(3H)-one + 2 Orthophosphate (R00425, EC 3.5.4.25). Catalysed by 3,4-dihydroxy 2-butanone 4-phosphate synthase / GTP cyclohydrolase II: Acear_1429.
(2) 2,5-Diamino-6-(5-phospho-D-ribosylamino)pyrimidin-4(3H)-one => 5-Amino-6-(5'-phosphoribosylamino)uracil. 2,5-Diamino-6-(5-phospho-D-ribosylamino)pyrimidin-4(3H)-one + H2O <=> 5-Amino-6-(5'-phosphoribosylamino)uracil + Ammonia (R03459, EC 3.5.4.26). Catalysed by diaminohydroxyphosphoribosylaminopyrimidine deaminase / 5-amino-6-(5-phosphoribosylamino)uracil reductase: Acear_1431.
(3) 5-Amino-6-(5'-phosphoribosylamino)uracil => 5-Amino-6-(5'-phospho-D-ribitylamino)uracil. 5-Amino-6-(5'-phospho-D-ribitylamino)uracil + NADP+ <=> 5-Amino-6-(5'-phosphoribosylamino)uracil + NADPH + H+ (R03458, EC 1.1.1.193). Catalysed by diaminohydroxyphosphoribosylaminopyrimidine deaminase / 5-amino-6-(5-phosphoribosylamino)uracil reductase: Acear_1431.
(4) 5-Amino-6-(5'-phospho-D-ribitylamino)uracil => 5-Amino-6-(1-D-ribitylamino)uracil. Reaction R07280. No gene is listed for this step.
(5) New starting compound: D-Ribulose 5-phosphate => L-3,4-Dihydroxybutan-2-one 4-phosphate. D-Ribulose 5-phosphate <=> L-3,4-Dihydroxybutan-2-one 4-phosphate + Formate (R07281, EC 4.1.99.12). Catalysed by 3,4-dihydroxy 2-butanone 4-phosphate synthase / GTP cyclohydrolase II: Acear_1429.
(6) 5-Amino-6-(1-D-ribitylamino)uracil + L-3,4-Dihydroxybutan-2-one 4-phosphate => 6,7-Dimethyl-8-(D-ribityl)lumazine. 5-Amino-6-(1-D-ribitylamino)uracil + L-3,4-Dihydroxybutan-2-one 4-phosphate <=> 6,7-Dimethyl-8-(D-ribityl)lumazine + 2 H2O + Orthophosphate (R04457, EC 2.5.1.78). Catalysed by 6,7-dimethyl-8-ribityllumazine synthase: Acear_1428.
(7) 6,7-Dimethyl-8-(D-ribityl)lumazine => Riboflavin. 2 6,7-Dimethyl-8-(D-ribityl)lumazine <=> Riboflavin + 5-Amino-6-(1-D-ribitylamino)uracil (R00066, EC 2.5.1.9). Catalysed by riboflavin synthase: Acear_1430.
(8) Riboflavin => FMN. ATP + Riboflavin <=> ADP + FMN (R00549, EC 2.7.1.26). Catalysed by riboflavin kinase / FMN adenylyltransferase: Acear_1593.
(9) FMN => FAD. ATP + FMN <=> Diphosphate + FAD (R00161, EC 2.7.7.2). Catalysed by riboflavin kinase / FMN adenylyltransferase: Acear_1593.

Further reactions
Dimethylallyl phosphate + Reduced FMN => Prenylated FMNH2. Dimethylallyl phosphate + Reduced FMN <=> Prenylated FMNH2 + Orthophosphate (R11225, EC 2.5.1.129). Catalysed by flavin prenyltransferase: Acear_0511.
Dimethylallyl diphosphate => Dimethylallyl phosphate. Dimethylallyl diphosphate + H2O <=> Dimethylallyl phosphate + Orthophosphate (R12896, EC 3.6.1.-). Catalysed by ADP-ribose diphosphatase: Acear_1714.
Prenol => Dimethylallyl phosphate. Prenol + ATP <=> Dimethylallyl phosphate + ADP (R12897, EC 2.7.1.-). Catalysed by hydroxyethylthiazole kinase: Acear_2046.

Compounds on the reference map, across all species
FAD; GTP; FMN; D-Ribulose 5-phosphate; Dimethylallyl diphosphate; Riboflavin; Ribitol; Reduced riboflavin; 5-Amino-6-(5'-phosphoribosylamino)uracil; 2,5-Diamino-6-(5-phospho-D-ribosylamino)pyrimidin-4(3H)-one; FADH2; Prenol; Lumichrome; Reduced FMN; Dimethylbenzimidazole; 6,7-Dimethyl-8-(D-ribityl)lumazine; 5-Amino-6-(5'-phospho-D-ribitylamino)uracil; 5-Amino-6-(1-D-ribitylamino)uracil; 7-Hydroxy-6-methyl-8-ribityllumazine; L-3,4-Dihydroxybutan-2-one 4-phosphate; 2-Amino-5-formylamino-6-(5-phospho-D-ribosylamino)pyrimidin-4(3H)-one; 2,5-Diamino-6-(5-phospho-D-ribitylamino)pyrimidin-4(3H)-one; Dimethylallyl phosphate; Prenylated FMNH2

Related pathways
Pentose phosphate pathway; Pentose and glucuronate interconversions; Purine metabolism; Porphyrin metabolism; Terpenoid backbone biosynthesis
